Thermodesulfovibrio obliviosus 3462-1

Carbohydrate-active enzymes of this genome, by CAZy family (locus or protein name [GenBank protein]).
Taxonomy ID: 3118332
Lineage: cellular organisms; Bacteria; Pseudomonadati; Nitrospirota; Thermodesulfovibrionia; Thermodesulfovibrionales; Thermodesulfovibrionaceae; Thermodesulfovibrio
Glycoside Hydrolases (GH) in 8 proteins; GlycosylTransferases (GT) in 29 proteins; Carbohydrate Esterases (CE) in 2 proteins; Carbohydrate-Binding Modules (CBM) in 3 proteins

GH3 (1): V4D31_07250 [XCH48131.1]
GH23 (2): V4D31_02815 [XCH49100.1]; V4D31_04985 [XCH47709.1]
GH23+CBM50 (1): V4D31_05325 [XCH47774.1]
GH57 (1): V4D31_04400 [XCH49408.1]
GH77 (1): V4D31_09150 (MalQ) [XCH48495.1]
GH171 (1): V4D31_05670 [XCH47839.1]
GT2 (4): V4D31_06550 [XCH48000.1]; V4D31_09355 [XCH48534.1]; V4D31_01460 [XCH48836.1]; V4D31_02715 [XCH49080.1]
GT4 (6): V4D31_07830 [XCH48240.1]; V4D31_01455 [XCH48835.1]; V4D31_02585 [XCH49056.1]; V4D31_07805 [XCH48235.1]; V4D31_07855 (fragment) [XCH49462.1]; V4D31_07820 [XCH48238.1]
GT5 (1): V4D31_01510 (GlgA) [XCH48845.1]
GT9 (5): V4D31_04190 (WaaC) [XCH49367.1]; V4D31_07810 (RfaQ) [XCH48236.1]; V4D31_04195 (WaaF) [XCH49368.1]; V4D31_07825 [XCH48239.1]; V4D31_07845 [XCH48243.1]
GT19 (1): V4D31_03145 (LpxB) [XCH49165.1]
GT26 (2): V4D31_02635 (fragment) [XCH49066.1]; V4D31_02630 (fragment) [XCH49065.1]
GT28 (1): V4D31_03410 (MurG) [XCH49217.1]
GT30 (1): V4D31_03150 [XCH49166.1]
GT35 (1): V4D31_06810 (GlgP) [XCH48049.1]
GT51 (3): V4D31_06130 [XCH47923.1]; V4D31_09155 (MtgA) [XCH48496.1]; V4D31_02325 [XCH49005.1]
GT117 (1): V4D31_07910 [XCH48255.1]
GT119 (2): V4D31_03405 (FtsW) [XCH49216.1]; V4D31_02090 (RodA) [XCH48961.1]
GTnc (1): V4D31_02575 [XCH49054.1]
CE9 (1): V4D31_04230 (fragment) [XCH49375.1]
CE11 (1): V4D31_03810 (LpxC) [XCH49295.1]
CBM48+GH13 (1): V4D31_00570 (GlgB) [XCH48662.1]
CBM50 (1): V4D31_06295 [XCH47954.1]